EMBL GEMs Vibrio panuliri CAIM 703: Cofactor and Prosthetic Group Biosynthesis
Organism: Vibrio panuliri CAIM 703
166 reactions and 167 genes.
The model file names no subsystems; reactions are grouped by the subsystem or pathway that their identifiers have in BiGG, VMH, KEGG or MetaCyc, so a group may be only a fragment of its pathway.

1. 4-amino-4-deoxychorismate synthase (ADCS), EC 2.6.1.85
   Chorismate + L-Glutamine => 4-amino-4-deoxychorismate + L-Glutamate  (cytosol)
   Genes: WP_075707669.1 and WP_075711241.1

2. 4-aminobenzoate synthase (ADCL), EC 4.1.3.38
   4-amino-4-deoxychorismate => 4-Aminobenzoate + H+ + Pyruvate  (cytosol)
   Genes: WP_075708166.1 or WP_075708649.1

3. Dihydropteroate synthase (DHPS2), EC 2.5.1.15
   4-Aminobenzoate + 6-hydroxymethyl-dihydropterin pyrophosphate => Dihydropteroate + Diphosphate  (cytosol)
   Genes: WP_075709888.1

4. Dihydrofolate synthase (DHFS), EC 6.3.2.17
   ATP + Dihydropteroate + L-Glutamate => ADP + 7,8-Dihydrofolate + H+ + Phosphate  (cytosol)
   Genes: WP_075708984.1

5. Dihydrofolate reductase (DHFR), EC 1.5.1.3
   7,8-Dihydrofolate + H+ + Nicotinamide adenine dinucleotide phosphate - reduced <=> Nicotinamide adenine dinucleotide phosphate + 5,6,7,8-Tetrahydrofolate  (cytosol)
   Genes: WP_075705764.1 or WP_083628898.1

6. 1-deoxy-D-xylulose 5-phosphate synthase (DXPS), EC 2.2.1.7
   Glyceraldehyde 3-phosphate + H+ + Pyruvate => CO2 + 1-deoxy-D-xylulose 5-phosphate  (cytosol)
   Genes: WP_075706718.1

7. 1-deoxy-D-xylulose reductoisomerase (DXPRIi), EC 1.1.1.267
   1-deoxy-D-xylulose 5-phosphate + H+ + Nicotinamide adenine dinucleotide phosphate - reduced => 2-C-methyl-D-erythritol 4-phosphate + Nicotinamide adenine dinucleotide phosphate  (cytosol)
   Genes: WP_075706888.1

8. 2-C-methyl-D-erythritol 4-phosphate cytidylyltransferase (MEPCT), EC 2.7.7.60
   2-C-methyl-D-erythritol 4-phosphate + CTP + H+ => 4-(cytidine 5'-diphospho)-2-C-methyl-D-erythritol + Diphosphate  (cytosol)
   Genes: WP_075706989.1

9. 4-(cytidine 5'-diphospho)-2-C-methyl-D-erythritol kinase (CDPMEK), EC 2.7.1.148
   4-(cytidine 5'-diphospho)-2-C-methyl-D-erythritol + ATP => 2-phospho-4-(cytidine 5'-diphospho)-2-C-methyl-D-erythritol + ADP + H+  (cytosol)
   Genes: WP_075708573.1

10. 2-C-methyl-D-erythritol 2,4-cyclodiphosphate synthase (MECDPS), EC 4.6.1.12
   2-phospho-4-(cytidine 5'-diphospho)-2-C-methyl-D-erythritol => 2-C-methyl-D-erythritol 2,4-cyclodiphosphate + CMP  (cytosol)
   Genes: WP_075706987.1

11. 2C-methyl-D-erythritol 2,4 cyclodiphosphate dehydratase (MECDPDH2)
   2-C-methyl-D-erythritol 2,4-cyclodiphosphate + Nicotinamide adenine dinucleotide - reduced => 1-hydroxy-2-methyl-2-(E)-butenyl 4-diphosphate + H2O + Nicotinamide adenine dinucleotide  (cytosol)
   Genes: WP_075706271.1

12. 1-hydroxy-2-methyl-2-(E)-butenyl 4-diphosphate reductase (dmpp) (DMPPS), EC 1.17.1.2
   H+ + 1-hydroxy-2-methyl-2-(E)-butenyl 4-diphosphate + Nicotinamide adenine dinucleotide - reduced => Dimethylallyl diphosphate + H2O + Nicotinamide adenine dinucleotide  (cytosol)
   Genes: WP_075708264.1 or WP_075711021.1

13. Dimethylallyltranstransferase (DMATT), EC 2.5.1.1
   Dimethylallyl diphosphate + Isopentenyl diphosphate => Geranyl diphosphate + Diphosphate  (cytosol)
   Genes: WP_075706791.1

14. Geranyltranstransferase (GRTT), EC 2.5.1.10
   Geranyl diphosphate + Isopentenyl diphosphate => Farnesyl diphosphate + Diphosphate  (cytosol)
   Genes: WP_075706791.1

15. Heme O synthase (HEMEOS), EC 2.5.1.-
   Farnesyl diphosphate + H2O + Protoheme => Heme O + Diphosphate  (cytosol)
   Genes: WP_075706529.1

16. Octaprenyl pyrophosphate synthase (OCTDPS), EC 2.5.1.90
   Farnesyl diphosphate + 5 Isopentenyl diphosphate => All-trans-Octaprenyl diphosphate + 5 Diphosphate  (cytosol)
   Genes: WP_075709803.1

17. 1,4-dihydroxy-2-naphthoate octaprenyltransferase (DHNAOT)
   1,4-Dihydroxy-2-naphthoate + All-trans-Octaprenyl diphosphate => 2-Demethylmenaquinone 8 + CO2 + H+ + Diphosphate  (cytosol)
   Genes: WP_075708813.1

18. S-adenosylmethione:2-demethylmenaquinone methyltransferase (AMMQT8_2)
   2-Demethylmenaquinone 8 + S-Adenosyl-L-methionine => S-Adenosyl-L-homocysteine + H+ + Menaquinone 8  (cytosol)
   Genes: WP_075706400.1 or WP_075708814.1

19. L-aspartate oxidase (ASPO4)
   L-Aspartate + Menaquinone 8 => H+ + Iminoaspartate + Menaquinol 8  (cytosol)
   Genes: WP_075708898.1

20. Quinolinate synthase (QULNS), EC 2.5.1.72
   Dihydroxyacetone phosphate + Iminoaspartate => 2 H2O + Phosphate + Quinolinate  (cytosol)
   Genes: WP_075709183.1

21. Nicotinate-nucleotide diphosphorylase (carboxylating) (NNDPR), EC 2.4.2.19
   2 H+ + 5-Phospho-alpha-D-ribose 1-diphosphate + Quinolinate => CO2 + Nicotinate D-ribonucleotide + Diphosphate  (cytosol)
   Genes: WP_075709828.1

22. 1,4-dihydroxy-2-naphthoate octaprenyltransferase (DHNAOT4), EC 2.5.1.74
   1,4-Dihydroxy-2-naphthoate + H+ + All-trans-Octaprenyl diphosphate => 2-Demethylmenaquinol 8 + CO2 + Diphosphate  (cytosol)
   Genes: WP_075708813.1

23. S-adenosylmethione:2-demthylmenaquinole methyltransferase (menaquinone 8) (AMMQLT8), EC 2.1.1.163
   2-Demethylmenaquinol 8 + S-Adenosyl-L-methionine => S-Adenosyl-L-homocysteine + H+ + Menaquinol 8  (cytosol)
   Genes: WP_075706400.1 or WP_075711075.1

24. Hydroxybenzoate octaprenyltransferase (HBZOPT), EC 2.5.1.39
   4-Hydroxybenzoate + All-trans-Octaprenyl diphosphate => 3-Octaprenyl-4-hydroxybenzoate + Diphosphate  (cytosol)
   Genes: WP_075708864.1

25. Octaprenyl-hydroxybenzoate decarboxylase (OPHBDC), EC 4.1.1.98
   3-Octaprenyl-4-hydroxybenzoate + H+ => 2-Octaprenylphenol + CO2  (cytosol)
   Genes: WP_075706352.1

26. 2-Octaprenylphenol hydroxylase (OPHHX)
   2-Octaprenylphenol + 0.5 O2 => 2-Octaprenyl-6-hydroxyphenol  (cytosol)
   Genes: WP_075706398.1

27. Undecaprenyl diphosphate synthase (UDCPDPS), EC 2.5.1, 2.5.1.31, 2.5.1.
   Farnesyl diphosphate + 8 Isopentenyl diphosphate => 8 Diphosphate + Undecaprenyl diphosphate  (cytosol)
   Genes: WP_075706884.1

28. 1-hydroxy-2-methyl-2-(E)-butenyl 4-diphosphate reductase (ipdp) (IPDPS), EC 1.17.1.2
   H+ + 1-hydroxy-2-methyl-2-(E)-butenyl 4-diphosphate + Nicotinamide adenine dinucleotide - reduced => H2O + Isopentenyl diphosphate + Nicotinamide adenine dinucleotide  (cytosol)
   Genes: WP_075708264.1 or WP_075711021.1

29. 2C-methyl-D-erythritol 2,4 cyclodiphosphate dehydratase (MECDPDH5)
   2-C-methyl-D-erythritol 2,4-cyclodiphosphate + 2 Flavodoxin reduced + H+ => 2 Flavodoxin semi oxidized + 1-hydroxy-2-methyl-2-(E)-butenyl 4-diphosphate + H2O  (cytosol)
   Genes: (WP_075706271.1 and WP_075709699.1) or (WP_075706271.1 and WP_075710093.1)

30. Pyridoxine 5'-phosphate synthase (PDX5PS)
   1-deoxy-D-xylulose 5-phosphate + Nicotinamide adenine dinucleotide + O-Phospho-4-hydroxy-L-threonine => CO2 + H+ + 2 H2O + Nicotinamide adenine dinucleotide - reduced + Pyridoxine 5'-phosphate + Phosphate  (cytosol)
   Genes: WP_075708908.1 and WP_075709811.1

31. Pyridoxine 5'-phosphate oxidase (PDX5POi), EC 1.4.3.5
   O2 + Pyridoxine 5'-phosphate => Hydrogen peroxide + Pyridoxal 5'-phosphate  (cytosol)
   Genes: WP_075705921.1 or WP_075706082.1

32. D-alanine transaminase (ALATA_D2)
   D-Alanine + Pyridoxal 5'-phosphate => Pyridoxamine 5'-phosphate + Pyruvate  (cytosol)
   Genes: WP_075706199.1 or WP_075706686.1 or (WP_075706199.1 and WP_075706686.1)

33. Pyridoxamine 5'-phosphate oxidase (PYAM5PO), EC 1.4.3.5
   H2O + O2 + Pyridoxamine 5'-phosphate => Hydrogen peroxide + Ammonium + Pyridoxal 5'-phosphate  (cytosol)
   Genes: WP_075705921.1 or WP_075706082.1

34. Alanine transaminase (ALATA_L2)
   L-Alanine + Pyridoxal 5'-phosphate => Pyridoxamine 5'-phosphate + Pyruvate  (cytosol)
   Genes: WP_075706199.1 or WP_075706686.1 or (WP_075706199.1 and WP_075706686.1)

35. Pyridoxal 5-phosphate phosphatase (PYDXPP), EC 3.1.3.74
   H2O + Pyridoxal 5'-phosphate => Phosphate + Pyridoxal  (cytosol)
   Genes: WP_075705834.1 or WP_075708841.1 or WP_075710463.1

36. Pyridoxal kinase (PYDXK), EC 2.7.1.35
   ATP + Pyridoxal => ADP + H+ + Pyridoxal 5'-phosphate  (cytosol)
   Genes: WP_075710463.1

37. Pyridoxine 5-phosphate phosphatase (PDXPP), EC 3.1.3.74
   H2O + Pyridoxine 5'-phosphate => Phosphate + Pyridoxine  (cytosol)
   Genes: WP_075710463.1

38. Pyridoxine kinase (PYDXNK), EC 2.7.1.35
   ATP + Pyridoxine => ADP + H+ + Pyridoxine 5'-phosphate  (cytosol)
   Genes: WP_075710463.1

39. Thiazole phosphate synthesis (THZPSN)
   ATP + L-Cysteine + 1-deoxy-D-xylulose 5-phosphate + L-Tyrosine => 4-Methyl-5-(2-phosphoethyl)-thiazole + L-Alanine + AMP + CO2 + H+ + H2O + Diphosphate + 4-Hydroxy-benzyl alcohol  (cytosol)
   Genes: WP_075706870.1 or (WP_075706423.1 and WP_075706424.1 and WP_075706426.1 and WP_075706722.1 and WP_075706804.1) or (WP_075706423.1 and WP_075706424.1 and WP_075706425.1 and WP_075706426.1 and WP_075706722.1 and WP_075706795.1)

40. Thiamine-phosphate diphosphorylase (TMPPP), EC 2.5.1.3
   2-Methyl-4-amino-5-hydroxymethylpyrimidine diphosphate + 4-Methyl-5-(2-phosphoethyl)-thiazole + H+ => Diphosphate + Thiamin monophosphate  (cytosol)
   Genes: WP_075705774.1 or WP_075706427.1

41. Thiamine-phosphate kinase (TMPK), EC 2.7.4.16
   ATP + Thiamin monophosphate => ADP + Thiamine diphosphate  (cytosol)
   Genes: WP_075706722.1 or WP_075706870.1

42. 2-oxoglutarate decarboxylase (OXGDC2), EC 4.1.1.71
   2-Oxoglutarate + H+ + Thiamine diphosphate => CO2 + Succinate semialdehyde-thiamin diphosphate anion  (cytosol)
   Genes: WP_075708092.1

43. 2-succinyl-6-hydroxy-2,4-cyclohexadiene 1-carboxylate synthase (SHCHCS2)
   Isochorismate + Succinate semialdehyde-thiamin diphosphate anion => 2-Succinyl-6-hydroxy-2,4-cyclohexadiene-1-carboxylate + Pyruvate + Thiamine diphosphate  (cytosol)
   Genes: WP_075708092.1

44. O-succinylbenzoate-CoA synthase (SUCBZS), EC 4.2.1.113
   2-Succinyl-6-hydroxy-2,4-cyclohexadiene-1-carboxylate => H2O + O-Succinylbenzoate  (cytosol)
   Genes: WP_075705968.1 or WP_075708086.1

45. O-succinylbenzoate-CoA ligase (SUCBZL), EC 6.2.1.26
   ATP + Coenzyme A + O-Succinylbenzoate => AMP + Diphosphate + O-Succinylbenzoyl-CoA  (cytosol)
   Genes: WP_075708084.1

46. 1,4-dihydroxy-2-napthoyl-CoA synthase (DHNCOAS)
   H+ + O-Succinylbenzoyl-CoA => 1,4-dihydroxy-2-napthoyl-CoA + H2O  (cytosol)
   Genes: WP_075708088.1

47. 1,4-dihydroxy-2-napthoyl-CoA thioesterase (DHNCOAT)
   1,4-dihydroxy-2-napthoyl-CoA + H2O => Coenzyme A + 1,4-Dihydroxy-2-naphthoate + H+  (cytosol)
   Genes: WP_083626252.1

48. Naphthoate synthase (NPHS), EC 4.1.3.36
   O-Succinylbenzoyl-CoA => Coenzyme A + 1,4-Dihydroxy-2-naphthoate  (cytosol)
   Genes: WP_075708088.1 or WP_075710216.1

49. Thiamin pyrophosphatase (TDP), EC 3.6.1.15
   H2O + Thiamine diphosphate => H+ + Phosphate + Thiamin monophosphate  (cytosol)
   Genes: WP_075709626.1

50. Thiazole phosphate synthesis (THZPSN3)
   ATP + Dehydroglycine + 1-deoxy-D-xylulose 5-phosphate + H+ + IscS with bound sulfur + Nicotinamide adenine dinucleotide phosphate - reduced => 4-Methyl-5-(2-phosphoethyl)-thiazole + AMP + CO2 + 2 H2O + IscS sulfur acceptor protein + Nicotinamide adenine dinucleotide phosphate + Diphosphate  (cytosol)
   Genes: WP_075706423.1 and WP_075706425.1 and WP_075706426.1 and WP_075706722.1 and WP_075706795.1

51. ISC Cysteine desulfuration (ICYSDS)
   L-Cysteine + IscS sulfur acceptor protein => L-Alanine + IscS with bound sulfur  (cytosol)
   Genes: WP_075706795.1

52. ISC [2Fe-2S] regeneration (I2FE2SR)
   [2Fe-1S] desulfurated iron-sulfur cluster + IscS with bound sulfur + IscU scaffold protein => 4 H+ + IscS sulfur acceptor protein + IscU with bound [2Fe-2S] cluster  (cytosol)
   Genes: WP_005592829.1 and WP_075706795.1

53. ISC [2Fe-2S] Synthesis II (I2FE2SS2)
   Flavin adenine dinucleotide reduced + 2 Fe2+ + 2 IscS with bound sulfur + IscU with bound [2Fe-2S] cluster => Flavin adenine dinucleotide oxidized + 6 H+ + 2 IscS sulfur acceptor protein + IscU with two bound [2Fe-2S] clusters  (cytosol)
   Genes: WP_005592829.1 and WP_075706795.1 and WP_075708831.1

54. ISC [4Fe-4S] Reduction (I4FE4SR)
   Flavin adenine dinucleotide reduced + 2 H+ + IscU with two bound [2Fe-2S] clusters => Flavin adenine dinucleotide oxidized + IscU with bound [4Fe-4S] cluster  (cytosol)
   Genes: WP_005592829.1

55. ISC [4Fe-4S] Transfer (I4FE4ST)
   4 H+ + IscU with bound [4Fe-4S] cluster => [4Fe-4S] iron-sulfur cluster + IscU scaffold protein  (cytosol)
   Genes: WP_005592829.1 and WP_075706796.1

56. Lipoate synthase (LIPOS)
   [4Fe-4S] iron-sulfur cluster + 2 S-Adenosyl-L-methionine + H+ + Nicotinamide adenine dinucleotide + Octanoate (protein bound) => [2Fe-2S] iron-sulfur cluster + 2 5'-Deoxyadenosine + 2 Fe2+ + Lipoate (protein bound) + 2 L-Methionine + Nicotinamide adenine dinucleotide - reduced  (cytosol)
   Genes: WP_075706684.1

57. Biotin synthase (BTS5)
   [2Fe-2S] iron-sulfur cluster + S-Adenosyl-L-methionine + Dethiobiotin => [2Fe-1S] desulfurated iron-sulfur cluster + Biotin + 5'-Deoxyadenosine + H+ + L-Methionine  (cytosol)
   Genes: WP_075709250.1

58. SUF [2Fe-2S] regeneration (S2FE2SR)
   [2Fe-1S] desulfurated iron-sulfur cluster + ATP + H2O + SufBCD scaffold complex + SufSE with bound sulfur => ADP + 5 H+ + Phosphate + SufBCD with bound [2Fe-2S] cluster + SufSE sulfur acceptor complex  (cytosol)
   Genes: (WP_075707322.1 and WP_075707324.1 and WP_075707326.1 and WP_075707328.1 and WP_075707330.1) or (WP_075707322.1 and WP_075707324.1 and WP_075707326.1 and WP_075707330.1 and WP_075707731.1)

59. SUF [2Fe-2S] Synthesis II (S2FE2SS2)
   ATP + Flavin adenine dinucleotide reduced + 2 Fe2+ + H2O + SufBCD with bound [2Fe-2S] cluster + 2 SufSE with bound sulfur => ADP + Flavin adenine dinucleotide oxidized + 7 H+ + Phosphate + SufBCD with two bound [2Fe-2S] clusters + 2 SufSE sulfur acceptor complex  (cytosol)
   Genes: (WP_075707322.1 and WP_075707324.1 and WP_075707326.1 and WP_075707328.1 and WP_075707330.1 and WP_075708831.1) or (WP_075707322.1 and WP_075707324.1 and WP_075707326.1 and WP_075707330.1 and WP_075707731.1 and WP_075708831.1)

60. SUF [4Fe-4S] Reduction (S4FE4SR)
   Flavin adenine dinucleotide reduced + 2 H+ + SufBCD with two bound [2Fe-2S] clusters => Flavin adenine dinucleotide oxidized + SufBCD with bound [4Fe-4S] cluster  (cytosol)
   Genes: WP_075707322.1 and WP_075707324.1 and WP_075707326.1

61. SUF [4Fe-4S] Transfer (S4FE4ST)
   4 H+ + SufBCD with bound [4Fe-4S] cluster => [4Fe-4S] iron-sulfur cluster + SufBCD scaffold complex  (cytosol)
   Genes: WP_075707320.1 and WP_075707322.1 and WP_075707324.1 and WP_075707326.1

62. SUF Cysteine desulfuration (SCYSDS)
   L-Cysteine + SufSE sulfur acceptor complex => L-Alanine + SufSE with bound sulfur  (cytosol)
   Genes: (WP_075707328.1 and WP_075707330.1) or (WP_075707330.1 and WP_075707731.1)

63. SUF [2Fe-2S] Transfer (S2FE2ST)
   4 H+ + SufBCD with bound [2Fe-2S] cluster => [2Fe-2S] iron-sulfur cluster + SufBCD scaffold complex  (cytosol)
   Genes: WP_075707320.1 and WP_075707322.1 and WP_075707324.1 and WP_075707326.1

64. Biotin synthase (BTS3r), EC 2.8.1.6
   Dethiobiotin + 2 Sulfur <=> Biotin + Hydrogen sulfide  (cytosol)
   Genes: WP_075706670.1

65. 5'-deoxyadenosine nuclosidase (5DOAN)
   5'-Deoxyadenosine + H2O => 5'-deoxyribose + Adenine  (cytosol)
   Genes: WP_075711100.1

66. Ferrochelatase (FCLT), EC 4.99.1.1
   Fe2+ + Protoporphyrin => 2 H+ + Protoheme  (cytosol)
   Genes: WP_075706645.1

67. Sirohydrochlorin ferrochelatase (SHCHF), EC 4.99.1.4
   Fe2+ + Sirohydrochlorin => 3 H+ + Siroheme  (cytosol)
   Genes: WP_075706246.1

68. ISC [2Fe-2S] Transfer (I2FE2ST)
   4 H+ + IscU with bound [2Fe-2S] cluster => [2Fe-2S] iron-sulfur cluster + IscU scaffold protein  (cytosol)
   Genes: WP_005592829.1 and WP_075706796.1

69. MoaD sulfuration (nadh, assumed) (MOADSUx)
   IscS with bound sulfur + MoaD Protein with bound AMP + Nicotinamide adenine dinucleotide - reduced => AMP + IscS sulfur acceptor protein + MoaD Protein with thiocarboxylate + Nicotinamide adenine dinucleotide  (cytosol)
   Genes: WP_075706795.1 and WP_075708485.1

70. Molybdopterin synthase (MPTS)
   Cyclic pyranopterin monophosphate + Cu2+ + 2 MoaD Protein with thiocarboxylate => 5 H+ + 2 MoaD Protein with carboxylate + Molybdopterin  (cytosol)
   Genes: WP_075708483.1 and WP_075708485.1

71. Molybdopterin synthase sulfurylase (MPTSS)
   ATP + H+ + MoaD Protein with carboxylate => MoaD Protein with bound AMP + Diphosphate  (cytosol)
   Genes: WP_075706267.1 or WP_075707057.1

72. Molybdopterin adenylyltransferase (MPTAT), EC 2.7.7.75
   ATP + H+ + Molybdopterin => Adenylated molybdopterin + Diphosphate  (cytosol)
   Genes: WP_075708489.1

73. Bis-molybdenum cofactor synthase (BMOCOS)
   Molybdenum cofactor + Adenylated molybdopterin => AMP + Bis-molybdenum cofactor + Cu2+  (cytosol)
   Genes: WP_075707059.1

74. Bis-molybdopterin guanine dinucleotide synthase (single GDP) (BMOGDS1)
   Bis-molybdenum cofactor + GTP + H+ => Bis-molybdopterin mono-guanine dinucleotide + Diphosphate  (cytosol)
   Genes: WP_075709546.1 or WP_075709555.1

75. Bis-molybdopterin guanine dinucleotide synthase (BMOGDS2)
   Bis-molybdopterin mono-guanine dinucleotide + GTP + H+ => Bis-molybdopterin guanine dinucleotide + Diphosphate  (cytosol)
   Genes: WP_075709546.1 or WP_075709555.1

76. Molybdenum cofactor synthase (MOCOS)
   2 H+ + Molybdate + Adenylated molybdopterin => AMP + Cu2+ + H2O + Molybdenum cofactor  (cytosol)
   Genes: WP_075707059.1

77. Gamma-glutamylcysteine synthetase (GLUCYS), EC 6.3.2.2
   ATP + L-Cysteine + L-Glutamate => ADP + Gamma-L-Glutamyl-L-cysteine + H+ + Phosphate  (cytosol)
   Genes: WP_075709042.1

78. Glutathione synthetase (GTHS), EC 6.3.2.3
   ATP + Gamma-L-Glutamyl-L-cysteine + Glycine => ADP + Reduced glutathione + H+ + Phosphate  (cytosol)
   Genes: WP_075705844.1 or WP_075708923.1

79. Formaldehyde glutathione ligase (spontaneous) (FALGTHLs), EC 4.4.1.22
   Formaldehyde + Reduced glutathione <=> Hydroxymethylglutathione  (cytosol)
   Genes: none (spontaneous)

80. Formaldehyde dehydrogenase (FALDH2), EC 1.1.1, 1.1.1.284
   Hydroxymethylglutathione + Nicotinamide adenine dinucleotide <=> S-Formylglutathione + H+ + Nicotinamide adenine dinucleotide - reduced  (cytosol)
   Genes: WP_075705434.1

81. S-Formylglutathione hydralase (SFGTHi), EC 3.1.2.12
   S-Formylglutathione + H2O => Formate + Reduced glutathione + H+  (cytosol)
   Genes: WP_075705436.1 or WP_075706643.1

82. Glutathione oxidoreductase (GTHOr), EC 1.8.1.7
   Oxidized glutathione + H+ + Nicotinamide adenine dinucleotide phosphate - reduced <=> 2 Reduced glutathione + Nicotinamide adenine dinucleotide phosphate  (cytosol)
   Genes: WP_075706370.1

83. Glutamyl-tRNA synthetase (GLUTRS), EC 6.1.1.24
   ATP + L-Glutamate + TRNA (Glu) => AMP + L-Glutamyl-tRNA(Glu) + Diphosphate  (cytosol)
   Genes: WP_075706639.1 or WP_075709847.1

84. Glutamyl-tRNA reductase (GLUTRR), EC 1.2.1.70
   L-Glutamyl-tRNA(Glu) + H+ + Nicotinamide adenine dinucleotide phosphate - reduced => L-Glutamate 1-semialdehyde + Nicotinamide adenine dinucleotide phosphate + TRNA (Glu)  (cytosol)
   Genes: WP_075708569.1

85. Glutamate-1-semialdehyde aminotransferase (G1SAT), EC 5.4.3.8
   L-Glutamate 1-semialdehyde <=> 5-Amino-4-oxopentanoate  (cytosol)
   Genes: WP_075709876.1

86. Porphobilinogen synthase (PPBNGS), EC 4.2.1.24
   2 5-Amino-4-oxopentanoate => H+ + 2 H2O + Porphobilinogen  (cytosol)
   Genes: WP_075706393.1

87. Hydroxymethylbilane synthase (HMBS), EC 4.3.1.8
   H2O + 4 Porphobilinogen => Hydroxymethylbilane + 4 Ammonium  (cytosol)
   Genes: WP_075708829.1

88. Uroporphyrinogen-III synthase (UPP3S), EC 4.2.1.75
   Hydroxymethylbilane => H2O + Uroporphyrinogen III  (cytosol)
   Genes: WP_075708828.1

89. Uroporphyrinogen methyltransferase (UPP3MT), EC 2.1.1.107
   2 S-Adenosyl-L-methionine + Uroporphyrinogen III => 2 S-Adenosyl-L-homocysteine + Dihydrosirohydrochlorin + H+  (cytosol)
   Genes: WP_075706246.1 or WP_075708827.1

90. Sirohydrochlorin dehydrogenase (NAD) (SHCHD2), EC 1.3.1.76
   Dihydrosirohydrochlorin + Nicotinamide adenine dinucleotide => H+ + Nicotinamide adenine dinucleotide - reduced + Sirohydrochlorin  (cytosol)
   Genes: WP_075706246.1

91. Uroporphyrinogen decarboxylase (uroporphyrinogen III) (UPPDC1), EC 4.1.1.37
   4 H+ + Uroporphyrinogen III => 4 CO2 + Coproporphyrinogen III  (cytosol)
   Genes: WP_075709023.1

92. Coproporphyrinogen oxidase (O2 required) (CPPPGO), EC 1.3.3.3
   Coproporphyrinogen III + 2 H+ + O2 => 2 CO2 + 2 H2O + Protoporphyrinogen IX  (cytosol)
   Genes: WP_075707086.1

93. Protoporphyrinogen oxidase (aerobic) (PPPGO), EC 1.3.3.4
   1.5 O2 + Protoporphyrinogen IX => 3 H2O + Protoporphyrin  (cytosol)
   Genes: WP_075707222.1 or WP_075708565.1

94. Protoporphyrinogen oxidase (anaerobic) (PPPGO3), EC 1.3.3.4
   3 Fumarate + Protoporphyrinogen IX => Protoporphyrin + 3 Succinate  (cytosol)
   Genes: WP_075707222.1

95. Oxygen Independent coproporphyrinogen-III oxidase (CPPPGO2), EC 1.3.99.22
   2 S-Adenosyl-L-methionine + Coproporphyrinogen III => 2 CO2 + 2 5'-Deoxyadenosine + 2 L-Methionine + Protoporphyrinogen IX  (cytosol)
   Genes: WP_075706386.1 or WP_075709753.1

96. O-Phospho-4-hydroxy-L-threonine:2-oxoglutarate aminotransferase (OHPBAT), EC 2.6.1.52
   L-Glutamate + 2-Oxo-3-hydroxy-4-phosphobutanoate <=> 2-Oxoglutarate + O-Phospho-4-hydroxy-L-threonine  (cytosol)
   Genes: WP_075709419.1

97. 2-succinyl-5-enolpyruvyl-6-hydroxy-3-cyclohexene-1-carboxylate synthase (SEPHCHCS), EC 2.2.1.9
   2-Oxoglutarate + H+ + Isochorismate => 2-succinyl-5-enolpyruvyl-6-hydroxy-3-cyclohexene-1-carboxylate + CO2  (cytosol)
   Genes: WP_075708092.1

98. 2-succinyl-6-hydroxy-2,4-cyclohexadiene 1-carboxylate synthase (SHCHCS3), EC 4.2.99.20
   2-succinyl-5-enolpyruvyl-6-hydroxy-3-cyclohexene-1-carboxylate => 2-Succinyl-6-hydroxy-2,4-cyclohexadiene-1-carboxylate + Pyruvate  (cytosol)
   Genes: WP_075708090.1

99. 4-Hydroxy-L-threonine synthase (4HTHRS), EC 4.2.3.1
   H2O + O-Phospho-4-hydroxy-L-threonine => 4-Hydroxy-L-threonine + Phosphate  (cytosol)
   Genes: WP_075711108.1

100. 4-Hydroxy-L-threonine kinase (4HTHRK), EC 2.7.1
   4-Hydroxy-L-threonine + ATP => ADP + H+ + O-Phospho-4-hydroxy-L-threonine  (cytosol)
   Genes: WP_075711148.1

101. 4-amino-2-methyl-5-phosphomethylpyrimidine synthetase (AMPMS)
   5-amino-1-(5-phospho-D-ribosyl)imidazole + H2O => 4-Amino-2-methyl-5-phosphomethylpyrimidine + 2 Formate + 4 H+  (cytosol)
   Genes: WP_075706428.1

102. Phosphomethylpyrimidine kinase (PMPK), EC 2.7.4.7
   4-Amino-2-methyl-5-phosphomethylpyrimidine + ATP => 2-Methyl-4-amino-5-hydroxymethylpyrimidine diphosphate + ADP  (cytosol)
   Genes: WP_075705779.1

103. 2-Methyl-4-amino-5-hydroxymethylpyrimidine diphosphatase (2MAHMP)
   2-Methyl-4-amino-5-hydroxymethylpyrimidine diphosphate + H2O => 4-Amino-2-methyl-5-phosphomethylpyrimidine + H+ + Phosphate  (cytosol)
   Genes: WP_075705834.1 or WP_075709626.1

104. 4-amino-2-methyl-5-phosphomethylpyrimidine synthetase (AMPMS2)
   5-amino-1-(5-phospho-D-ribosyl)imidazole + H2O + Nicotinamide adenine dinucleotide => 4-Amino-2-methyl-5-phosphomethylpyrimidine + 2 Formate + 3 H+ + Nicotinamide adenine dinucleotide - reduced  (cytosol)
   Genes: WP_075706428.1

105. Aspartate 1-decarboxylase (ASP1DC), EC 4.1.1.15
   L-Aspartate + H+ => Beta-Alanine + CO2  (cytosol)
   Genes: WP_075709428.1

106. Pantothenate synthase (PANTS), EC 6.3.2.1
   Beta-Alanine + ATP + (R)-Pantoate => AMP + H+ + (R)-Pantothenate + Diphosphate  (cytosol)
   Genes: WP_075709843.1

107. Pantothenate kinase (PNTK), EC 2.7.1.33
   ATP + (R)-Pantothenate => D-4'-Phosphopantothenate + ADP + H+  (cytosol)
   Genes: WP_075708819.1

108. Phosphopantothenate-cysteine ligase (PPNCL2), EC 6.3.2.5
   D-4'-Phosphopantothenate + CTP + L-Cysteine => N-((R)-4-Phosphopantothenoyl)-L-cysteine + CMP + H+ + Diphosphate  (cytosol)
   Genes: WP_075710596.1

109. Phosphopantothenoylcysteine decarboxylase (PPCDC), EC 4.1.1.36
   N-((R)-4-Phosphopantothenoyl)-L-cysteine + H+ => CO2 + Pantetheine 4'-phosphate  (cytosol)
   Genes: WP_075710596.1

110. Pantetheine-phosphate adenylyltransferase (PTPATi), EC 2.7.7.3
   ATP + H+ + Pantetheine 4'-phosphate => Dephospho-CoA + Diphosphate  (cytosol)
   Genes: WP_075710153.1 or WP_075710607.1

111. Dephospho-CoA kinase (DPCOAK), EC 2.7.1.24
   ATP + Dephospho-CoA => ADP + Coenzyme A + H+  (cytosol)
   Genes: WP_075706961.1

112. L-aspartate oxidase (ASPO3)
   L-Aspartate + Ubiquinone-8 => H+ + Iminoaspartate + Ubiquinol-8  (cytosol)
   Genes: WP_075708898.1

113. L-aspartate oxidase (ASPO5), EC 1.5.99
   L-Aspartate + Fumarate => H+ + Iminoaspartate + Succinate  (cytosol)
   Genes: WP_075708898.1

114. L-aspartate oxidase (ASPO6), EC 1.4.3.16
   L-Aspartate + O2 => H+ + Hydrogen peroxide + Iminoaspartate  (cytosol)
   Genes: WP_075708898.1

115. Biotin synthase (ala-L producing) (BTS2)
   L-Cysteine + Dethiobiotin => L-Alanine + Biotin + 2 H+  (cytosol)
   Genes: WP_075709250.1

116. Biotin synthase (BTS4), EC 2.8.1.6
   S-Adenosyl-L-methionine + Dethiobiotin + Sulfur => Biotin + 5'-Deoxyadenosine + H+ + L-Methionine  (cytosol)
   Genes: WP_075709250.1

117. Cobinamide adenyltransferase (CBIAT), EC 2.5.1.17
   ATP + Cobinamide + H+ <=> Adenosyl cobinamide + Inorganic triphosphate  (cytosol)
   Genes: WP_075708463.1

118. Cob(I)alamin adenosyltransferase (CBLAT), EC 2.5.1.17
   ATP + Cob(I)alamin + H+ <=> Adenosylcobalamin + Inorganic triphosphate  (cytosol)
   Genes: WP_075708463.1

119. Cobinamide adenyltransferase (CBIAT_DELETE)
   ATP + Cobinamide + H2O => Adenosyl cobinamide + Phosphate + Diphosphate  (cytosol)
   Genes: WP_075708463.1

120. Cob(I)alamin adenosyltransferase (CBLAT_DELETE), EC 2.5.1.17
   ATP + Cob(I)alamin + H2O => Adenosylcobalamin + Phosphate + Diphosphate  (cytosol)
   Genes: WP_075708463.1

121. Chorismate pyruvate lyase (CHRPL), EC 4.1.3.40
   Chorismate => 4-Hydroxybenzoate + Pyruvate  (cytosol)
   Genes: WP_075708863.1

122. Cyclic pyranopterin monophosphate synthase (CPMPS), EC 4.1.99.18
   GTP + H2O => Cyclic pyranopterin monophosphate + Diphosphate  (cytosol)
   Genes: WP_075708487.1 and WP_075708491.1

123. 3,4-Dihydroxy-2-butanone-4-phosphate synthase (DB4PS), EC 4.1.99.12
   D-Ribulose 5-phosphate => 3,4-dihydroxy-2-butanone 4-phosphate + Formate + H+  (cytosol)
   Genes: WP_075705724.1 or WP_075706866.1 or WP_083626287.1

124. Riboflavin synthase (RBFSa), EC 2.5.1.78
   4-(1-D-Ribitylamino)-5-aminouracil + 3,4-dihydroxy-2-butanone 4-phosphate => 6,7-Dimethyl-8-(1-D-ribityl)lumazine + 2 H2O + Phosphate  (cytosol)
   Genes: WP_005440184.1 or WP_075709529.1

125. Riboflavin synthase (RBFSb), EC 2.5.1.9
   2 6,7-Dimethyl-8-(1-D-ribityl)lumazine => 4-(1-D-Ribitylamino)-5-aminouracil + Riboflavin  (cytosol)
   Genes: WP_005440184.1 or WP_075706864.1

126. Flavin reductase (FLVR), EC 1.5.1.41
   H+ + Nicotinamide adenine dinucleotide phosphate - reduced + Riboflavin => Nicotinamide adenine dinucleotide phosphate + Reduced riboflavin  (cytosol)
   Genes: WP_075706350.1 or (WP_075711328.1 and WP_075711330.1)

127. Flavin reductase (NAD) (FLVRx), EC 1.5.1.41
   H+ + Nicotinamide adenine dinucleotide - reduced + Riboflavin => Nicotinamide adenine dinucleotide + Reduced riboflavin  (cytosol)
   Genes: WP_075706350.1

128. Riboflavin kinase (RBFK), EC 2.7.1.26
   ATP + Riboflavin => ADP + FMN + H+  (cytosol)
   Genes: WP_075705964.1 or WP_075711029.1

129. FMN adenylyltransferase (FMNAT), EC 2.7.7.2
   ATP + FMN + H+ => Flavin adenine dinucleotide oxidized + Diphosphate  (cytosol)
   Genes: WP_075711029.1

130. FMN reductase (FMNRx), EC 1.5.1.42
   FMN + H+ + Nicotinamide adenine dinucleotide - reduced => Reduced FMN + Nicotinamide adenine dinucleotide  (cytosol)
   Genes: WP_075706087.1 or WP_075706350.1

131. FMN reductase (FMNRx2), EC 1.5.1.39
   FMN + H+ + Nicotinamide adenine dinucleotide phosphate - reduced => Reduced FMN + Nicotinamide adenine dinucleotide phosphate  (cytosol)
   Genes: WP_075706350.1 or (WP_075711328.1 and WP_075711330.1)

132. Erythrose 4-phosphate dehydrogenase (E4PD), EC 1.2.1.72
   D-Erythrose 4-phosphate + H2O + Nicotinamide adenine dinucleotide <=> 4-Phospho-D-erythronate + 2 H+ + Nicotinamide adenine dinucleotide - reduced  (cytosol)
   Genes: WP_075707047.1 or WP_075708846.1 or WP_075709109.1

133. Erythronate 4-phosphate (4per) dehydrogenase (PERD), EC 1.1.1.290
   4-Phospho-D-erythronate + Nicotinamide adenine dinucleotide <=> H+ + Nicotinamide adenine dinucleotide - reduced + 2-Oxo-3-hydroxy-4-phosphobutanoate  (cytosol)
   Genes: WP_075706789.1

134. FAD reductase (FADRx), EC 1.5.1.45
   Flavin adenine dinucleotide oxidized + H+ + Nicotinamide adenine dinucleotide - reduced => Flavin adenine dinucleotide reduced + Nicotinamide adenine dinucleotide  (cytosol)
   Genes: WP_075706350.1

135. FAD reductase (FADRx2), EC 1.5.1.45
   Flavin adenine dinucleotide oxidized + H+ + Nicotinamide adenine dinucleotide phosphate - reduced => Flavin adenine dinucleotide reduced + Nicotinamide adenine dinucleotide phosphate  (cytosol)
   Genes: WP_075711328.1 and WP_075711330.1

136. Fe(III) reduction (FE3Ri)
   Flavin adenine dinucleotide reduced + 2 Fe3+ => Flavin adenine dinucleotide oxidized + 2 Fe2+ + 2 H+  (cytosol)
   Genes: WP_075706350.1

137. GDP diphosphokinase (GDPDPK), EC 2.7.6.5
   ATP + GDP => AMP + H+ + Guanosine 3',5'-bis(diphosphate)  (cytosol)
   Genes: WP_075708912.1 or WP_075710544.1

138. Guanosine-3',5'-bis(diphosphate) 3'-diphosphatase (PPGPPDP), EC 3.1.7.2
   H2O + Guanosine 3',5'-bis(diphosphate) => GDP + Diphosphate  (cytosol)
   Genes: WP_075710544.1

139. GTP cyclohydrolase I (GTPCI), EC 3.5.4.16
   GTP + H2O => 2-Amino-4-hydroxy-6-(erythro-1,2,3-trihydroxypropyl)dihydropteridine triphosphate + Formate + H+  (cytosol)
   Genes: WP_075707061.1

140. Dihydroneopterin triphosphate pyrophosphatase (DNTPPA), EC 3.6.1.67
   2-Amino-4-hydroxy-6-(erythro-1,2,3-trihydroxypropyl)dihydropteridine triphosphate + H2O => Dihydroneopterin monophosphate + H+ + Diphosphate  (cytosol)
   Genes: WP_075706304.1 or WP_075706360.1 or WP_075709578.1 or WP_075709935.1 or WP_075711138.1

141. Dihydroneopterin monophosphate dephosphorylase (DNMPPA), EC 3.6.1.-
   Dihydroneopterin monophosphate + H2O => Dihydroneopterin + Phosphate  (cytosol)
   Genes: WP_075706360.1 or WP_075709578.1 or WP_075711138.1

142. Dihydroneopterin aldolase reversible (DHNPA2r), EC 4.1.2.25
   Dihydroneopterin <=> 6-hydroxymethyl dihydropterin + Glycolaldehyde  (cytosol)
   Genes: WP_075706997.1

143. 6-hydroxymethyl-dihydropterin pyrophosphokinase (HPPK2), EC 2.7.6.3
   6-hydroxymethyl dihydropterin + ATP => 6-hydroxymethyl-dihydropterin pyrophosphate + AMP + H+  (cytosol)
   Genes: WP_075709845.1

144. GTP cyclohydrolase II (25drapp) (GTPCII2), EC 3.5.4.25
   GTP + 3 H2O => 2,5-Diamino-6-(ribosylamino)-4-(3H)-pyrimidinone 5'-phosphate + Formate + 2 H+ + Diphosphate  (cytosol)
   Genes: WP_083626287.1

145. Diaminohydroxyphosphoribosylaminopryrimidine deaminase (25drapp) (DHPPDA2), EC 3.5.4.26
   2,5-Diamino-6-(ribosylamino)-4-(3H)-pyrimidinone 5'-phosphate + H+ + H2O => 5-Amino-6-(5'-phosphoribosylamino)uracil + Ammonium  (cytosol)
   Genes: WP_075706862.1

146. 5-amino-6-(5-phosphoribosylamino)uracil reductase (APRAUR), EC 1.1.1.193
   5-Amino-6-(5'-phosphoribosylamino)uracil + H+ + Nicotinamide adenine dinucleotide phosphate - reduced => 5-Amino-6-(5'-phosphoribitylamino)uracil + Nicotinamide adenine dinucleotide phosphate  (cytosol)
   Genes: WP_075706862.1

147. Pyrimidine phosphatase (PMDPHT), EC 3.1.3.-
   5-Amino-6-(5'-phosphoribitylamino)uracil + H2O => 4-(1-D-Ribitylamino)-5-aminouracil + Phosphate  (cytosol)

148. GTP diphosphokinase (GTPDPK), EC 2.7.6.5
   ATP + GTP => AMP + Guanosine 3'-diphosphate 5'-triphosphate + H+  (cytosol)
   Genes: WP_075708912.1

149. Guanosine 3'-diphosphate 5'-triphosphate 3'-diphosphatase (GDPTPDP), EC 3.1.7.2
   Guanosine 3'-diphosphate 5'-triphosphate + H2O => GTP + Diphosphate  (cytosol)
   Genes: WP_075710544.1

150. Guanosine-5'-triphosphate,3'-diphosphate diphosphatase (GTPDPDP), EC 3.6.1.40
   Guanosine 3'-diphosphate 5'-triphosphate + H2O => H+ + Phosphate + Guanosine 3',5'-bis(diphosphate)  (cytosol)
   Genes: WP_075706357.1 or WP_075710077.1

151. Hydroxyethylthiazole kinase (HETZK), EC 2.7.1.50
   4-Methyl-5-(2-hydroxyethyl)-thiazole + ATP => 4-Methyl-5-(2-phosphoethyl)-thiazole + ADP + H+  (cytosol)
   Genes: WP_075705775.1

152. Hydroxymethylpyrimidine kinase (ATP) (HMPK1), EC 2.7.1.49
   4-Amino-5-hydroxymethyl-2-methylpyrimidine + ATP => 4-Amino-2-methyl-5-phosphomethylpyrimidine + ADP + H+  (cytosol)
   Genes: WP_075705779.1 or WP_075706665.1 or WP_075710463.1

153. Isochorismate synthase (ICHORS), EC 5.4.4.2
   Chorismate <=> Isochorismate  (cytosol)
   Genes: WP_075708094.1

154. Lipoyl(octanoyl) transferase (LIPOCT)
   H+ + Octanoyl-ACP (n-C8:0ACP) => Acyl carrier protein + Octanoate (protein bound)  (cytosol)
   Genes: WP_075706700.1

155. 3-methyl-2-oxobutanoate hydroxymethyltransferase (MOHMT), EC 2.1.2.11
   3-Methyl-2-oxobutanoate + H2O + 5,10-Methylenetetrahydrofolate => 2-Dehydropantoate + 5,6,7,8-Tetrahydrofolate  (cytosol)
   Genes: WP_075709844.1

156. 2-dehydropantoate 2-reductase (DPR), EC 1.1.1.169
   2-Dehydropantoate + H+ + Nicotinamide adenine dinucleotide phosphate - reduced => Nicotinamide adenine dinucleotide phosphate + (R)-Pantoate  (cytosol)
   Genes: WP_075706384.1 or WP_075706805.1

157. NAD diphosphatase (NADDP), EC 3.6.1.9
   H2O + Nicotinamide adenine dinucleotide => AMP + 2 H+ + NMN  (cytosol)
   Genes: WP_075706663.1 or WP_075709024.1

158. Nicotinamide-nucleotide adenylyltransferase (NMNAT), EC 2.7.7.18
   ATP + H+ + NMN => Nicotinamide adenine dinucleotide + Diphosphate  (cytosol)
   Genes: WP_075706046.1

159. NAD kinase (NADK), EC 2.7.1.23
   ATP + Nicotinamide adenine dinucleotide => ADP + H+ + Nicotinamide adenine dinucleotide phosphate  (cytosol)
   Genes: WP_075706314.1

160. NAD synthase (nh3) (NADS1), EC 6.3.1.5
   ATP + Deamino-NAD+ + Ammonium => AMP + H+ + Nicotinamide adenine dinucleotide + Diphosphate  (cytosol)
   Genes: WP_075706045.1 or WP_075710384.1

161. Nmn hydrolysis (NMNR), EC 3.1.3.5
   H2O + NMN => Phosphate + N Ribosylnicotinamide C11H15N2O5  (extracellular space)
   Genes: WP_075707713.1 or WP_075711330.1

162. Octanoate non-lipoylated apo domain ligase (OCTNLL)
   ATP + H+ + Octanoate (n-C8:0) => AMP + Octanoate (protein bound) + Diphosphate  (cytosol)
   Genes: WP_075709977.1

163. Pyridoxamine kinase (PYDAMK), EC 2.7.1.35
   ATP + Pyridoxamine => ADP + H+ + Pyridoxamine 5'-phosphate  (cytosol)
   Genes: WP_075710463.1

164. Ribosylnicotinamide kinase (RNMK), EC 2.7.1.22
   ATP + N Ribosylnicotinamide C11H15N2O5 => ADP + H+ + NMN  (cytosol)
   Genes: WP_075709488.1

165. Thiamine kinase (TMK), EC 2.7.1.89
   ATP + Thiamin => ADP + H+ + Thiamin monophosphate  (cytosol)
   Genes: WP_075707937.1

166. Tyrosine lyase (TYRL), EC 4.1.99.19
   S-Adenosyl-L-methionine + Nicotinamide adenine dinucleotide phosphate - reduced + L-Tyrosine => P-Cresol + 5'-Deoxyadenosine + Dehydroglycine + H+ + L-Methionine + Nicotinamide adenine dinucleotide phosphate  (cytosol)
   Genes: WP_075706424.1

Genes: WP_075705834.1, WP_075709626.1, WP_075711148.1, WP_075711108.1, WP_075711100.1, WP_075708166.1, WP_075708649.1, WP_075707669.1, WP_075711241.1, WP_075706199.1, WP_075706686.1, WP_075706400.1, WP_075711075.1, WP_075708814.1, WP_075706428.1, WP_075706862.1, WP_075709428.1, WP_075708898.1, WP_075707059.1, WP_075709546.1, WP_075709555.1, WP_075709250.1, WP_075706670.1, WP_075708463.1, WP_075708573.1, WP_075708863.1, WP_075708487.1, WP_075708491.1, WP_075707086.1, WP_075706386.1, WP_075709753.1, WP_075705724.1, WP_075706866.1, WP_083626287.1, WP_075705764.1, WP_083628898.1, WP_075708984.1, WP_075708813.1, WP_075708088.1, WP_083626252.1, WP_075706997.1, WP_075709888.1, WP_075706791.1, WP_075708264.1, WP_075711021.1, WP_075706360.1, WP_075709578.1, WP_075711138.1, WP_075706304.1, WP_075709935.1, WP_075706961.1, WP_075706384.1, WP_075706805.1, WP_075706888.1, WP_075706718.1, WP_075707047.1, WP_075708846.1, WP_075709109.1, WP_075706350.1, WP_075711328.1, WP_075711330.1, WP_075705434.1, WP_075706645.1, WP_075711029.1, WP_075706087.1, WP_075709876.1, WP_075708912.1, WP_075710544.1, WP_075709042.1, WP_075708569.1, WP_075706639.1, WP_075709847.1, WP_075706370.1, WP_075705844.1, WP_075708923.1, WP_075707061.1, WP_075706357.1, WP_075710077.1, WP_075708864.1, WP_075706529.1, WP_075705775.1, WP_075708829.1, WP_075705779.1, WP_075706665.1, WP_075710463.1, WP_075709845.1, WP_005592829.1, WP_075706795.1, WP_075708831.1, WP_075706796.1, WP_075708094.1, WP_075706700.1, WP_075706684.1, WP_075706271.1, WP_075709699.1, WP_075710093.1, WP_075706987.1, WP_075706989.1, WP_075708485.1, WP_075709844.1, WP_075708489.1, WP_075708483.1, WP_075706267.1, WP_075707057.1, WP_075706663.1, WP_075709024.1, WP_075706314.1, WP_075706045.1, WP_075710384.1, WP_075706046.1, WP_075707713.1, WP_075709828.1, WP_075710216.1, WP_075709803.1, WP_075709977.1, WP_075709419.1, WP_075706352.1, WP_075706398.1, WP_075708092.1, WP_075709843.1, WP_075705921.1, WP_075706082.1, WP_075708908.1, WP_075709811.1, WP_075706789.1, WP_075708819.1, WP_075706393.1, WP_075710596.1, WP_075707222.1, WP_075708565.1, WP_075710153.1, WP_075710607.1, WP_075708841.1, WP_075709183.1, WP_075705964.1, WP_005440184.1, WP_075709529.1, WP_075706864.1, WP_075709488.1, WP_075707322.1, WP_075707324.1, WP_075707326.1, WP_075707328.1, WP_075707330.1, WP_075707731.1, WP_075707320.1, WP_075705436.1, WP_075706643.1, WP_075708090.1, WP_075706246.1, WP_075708084.1, WP_075705968.1, WP_075708086.1, WP_075706870.1, WP_075706423.1, WP_075706424.1, WP_075706426.1, WP_075706722.1, WP_075706804.1, WP_075706425.1, WP_075707937.1, WP_075705774.1, WP_075706427.1, WP_075706884.1, WP_075708827.1, WP_075708828.1, WP_075709023.1